AGORA2 Pantoea agglomerans 4: Tyrosine metabolism
Organism: Pantoea agglomerans 4
4 reactions and 15 genes.
Reactions are grouped by the subsystem they have in other AGORA2 strains.

reaction | equation | compartment | EC | gene rule | PMID
PPND: prephenate dehydrogenase | NAD+ + Prephenate => 3-(4-hydroxyphenyl)pyruvate + CO2 + NADH | cytoplasm | 1.3.1.12 | Pantoea_agglomerans_4__.RAST.CDS.3000 | -
34HPPOR: 4-Hydroxyphenylpyruvate:Oxygen Oxidoreductase | 3-(4-hydroxyphenyl)pyruvate + O2 => CO2 + homogentisate | cytoplasm | 1.13.11.27 | Pantoea_agglomerans_4__.RAST.CDS.3680 | -
TYRTA: Tyrosine Transaminase | 2-Oxoglutarate + L-tyrosine <=> 3-(4-hydroxyphenyl)pyruvate + L-glutamate | cytoplasm | 2.6.1.1, 2.6.1.5, 2.6.1.57, 2.6.1.9 | Pantoea_agglomerans_4__.RAST.CDS.3705 or Pantoea_agglomerans_4__.RAST.CDS.3241 or Pantoea_agglomerans_4__.RAST.CDS.4142 or Pantoea_agglomerans_4__.RAST.CDS.1401 or Pantoea_agglomerans_4__.RAST.CDS.3700 or Pantoea_agglomerans_4__.RAST.CDS.341 or Pantoea_agglomerans_4__.RAST.CDS.1134 or Pantoea_agglomerans_4__.RAST.CDS.3240 or Pantoea_agglomerans_4__.RAST.CDS.170 or Pantoea_agglomerans_4__.RAST.CDS.2042 or Pantoea_agglomerans_4__.RAST.CDS.2749 or Pantoea_agglomerans_4__.RAST.CDS.393 or (unknown gene and Pantoea_agglomerans_4__.RAST.CDS.2561) | -
PPND2: PrephenateNADP+ oxidoreductase(decarboxylating) | NADP+ + Prephenate => 3-(4-hydroxyphenyl)pyruvate + CO2 + NADPH | cytoplasm | 1.3.1.13 | Pantoea_agglomerans_4__.RAST.CDS.3000 | -

Genes: Pantoea_agglomerans_4__.RAST.CDS.3680, Pantoea_agglomerans_4__.RAST.CDS.3000, Pantoea_agglomerans_4__.RAST.CDS.3705, Pantoea_agglomerans_4__.RAST.CDS.3241, Pantoea_agglomerans_4__.RAST.CDS.4142, Pantoea_agglomerans_4__.RAST.CDS.1401, Pantoea_agglomerans_4__.RAST.CDS.3700, Pantoea_agglomerans_4__.RAST.CDS.341, Pantoea_agglomerans_4__.RAST.CDS.1134, Pantoea_agglomerans_4__.RAST.CDS.3240, Pantoea_agglomerans_4__.RAST.CDS.170, Pantoea_agglomerans_4__.RAST.CDS.2042, Pantoea_agglomerans_4__.RAST.CDS.2749, Pantoea_agglomerans_4__.RAST.CDS.393, Pantoea_agglomerans_4__.RAST.CDS.2561